Organism: Brassica napus
Source: MapMan bin assignment (PLAZA 5.0)

Photosystem II (326):
C03p81700, C01p34560, C06p49630, A06p02510, C02p05630, C01p15220, A07p44190, A08p24800, A09p08010, A08p16240, C02p00130, A09p61150, C08p07310, A05p14800, C03p55360, A06p12690, A08p21710, C04p63750, A05p14910, C09p00780, A08p37300, A02p11620, C09p23880, C08p51070, C02p42340,
C08p41110, C03p18980, A10p02120, C09p40450, A05p34050, A10p23630, A01p33800, A06p27360, C02p33780, C02p32890, C02p02970, C02p23390, A07p27340, C06p42370, A02p01390, A01p09280, C04p19540, C08p00330, C01p28420, C06p30200, C06p21380, A07p06200, A03p19130, A01p23880, C06p22920,
A03p06560, C09p11330, C07p55710, C06p45640, C04p72440, C07p15330, C03p07580, C07p62090, A07p39070, A03p44560, C03p34990, A09p09580, C09p64740, A04p12840, C04p67790, C06p52920, BNapus_Darmor_BZH_scaffold_57p00040, C01p04640, A05p39910, C09p69150, A09p02810, C01p41350, A09p36590, C03p18310, A09p09930,
A03p46390, A02p30860, BNapus_Darmor_BZH_scaffold_287p00170, C09p11800, A01p27150, C07p15680, A03p31910, A02p14440, C02p64890, C03p36670, A03p57510, C09p26880, A01p07130, A05p25290, A07p32450, A03p60830, C06p23100, C07p55870, C04p14550, A08p35980, C03p76260, A05p24090, C04p41160, C09p07860, A04p07500,
A05p44530, C08p41940, A08p35900, A05p11230, C04p32200, C09p02090, C03p51410, A03p00050, A02p13120, A09p68260, A01p12630, A08p31490, A03p60520, C07p36870, A02p35590, A02p10440, C06p42290, A03p30370, A07p10160, A05p10990, A05p37050, C07p30810, A10p07510, A02p24830, C03p84930,
C05p40270, C05p58950, BNapus_Darmor_BZH_scaffold_253p00300, A02p20770, BNapus_Darmor_BZH_scaffold_287p00160, C01p29590, A05p00980, C06p16070, C04p19800, C04p22560, C06p47280, C05p55480, C02p19650, A03p57660, C02p32090, C04p19910, A02p22470, A04p01650, A07p34290, A05p25880, C08p02580, A07p40410, A09p01980, C03p00190, A04p04610,
C09p40240, A10p05270, C05p58690, C09p44580, C04p07330, C08p52700, A08p14120, C02p36150, A08p37530, C05p43040, A03p00540, A05p27660, A06p45280, C06p18330, C08p44750, C02p43620, A01p18990, C03p80880, A06p40950, C03p66930, C02p54890, A01p04250, C07p25300, C03p52750, C07p58400,
C06p07450, C01p10860, C04p22630, C03p04010, C06p12090, A08p06370, C05p28670, C08p00700, A09p32470, C06p22890, C02p48420, C03p38930, C05p02030, C06p23080, A05p06370, A06p23160, A02p11810, A05p17460, A07p16900, A06p05540, A03p56860, A02p20150, C05p51810, C09p61890, C09p29440,
A06p23320, A03p58340, C04p14560, C09p03720, A09p19050, C06p38480, C09p75120, C07p48870, BNapus_Darmor_BZH_scaffold_287p00010, C04p22550, C05p04960, C05p14070, C05p04690, BNapus_Darmor_BZH_scaffold_287p00020, A09p03490, A01p02950, C08p02670, C01p43220, A10p11560, C04p45290, A09p58650, C07p09260, A06p11890, A05p39650, C05p04870,
A08p18910, A09p00150, C07p58710, C07p56360, A05p34340, C06p48760, A03p42000, C06p38460, A10p28810, C04p19940, A04p34650, A03p50540, A09p66850, A03p42970, A09p57880, C02p21260, C06p06560, A07p35210, A03p28950, C02p19390, C04p20410, C05p06650, A08p08390, C03p00800, A09p28740,
C02p39320, A07p10150, A08p09770, C07p08310, BNapus_Darmor_BZH_scaffold_253p00290, A02p44500, A07p19810, A10p05380, C09p09060, A03p16110, C02p54420, C07p44410, A08p09790, C01p23920, C01p49420, A04p23310, A08p23080, C06p23010, C06p41060, C06p22910, A03p03560, C04p37150, A07p32430, C03p52780, A10p25670,
C09p02890, BNapus_Darmor_BZH_scaffold_253p00230, A07p37760, A07p05200, A01p19410, C06p42330, C05p39360, C01p07890, A07p34230, A03p64680, A06p01970, C02p43530, A05p14690, A03p15670, A03p68590, C06p22900, C03p78750, C07p24710, C07p55210, A02p24270, A04p26350, A05p11220, A09p22860, C04p10280, C09p32460,
C04p59610, C05p52120, A07p17390, C02p38270, A01p32340, A05p15250, C09p36480, BNapus_Darmor_BZH_scaffold_287p00240, C07p09490, C06p00660, A09p25550, C04p01120, A07p41210, BNapus_Darmor_BZH_scaffold_57p00030, C05p14990, A10p05100, C01p24450, A05p30420, C01p03300, A03p43270, C03p22350, A01p22980, C09p40430, C06p23090, A06p23180,
C02p17200

Cytochrome b6/f complex (46):
C07p33420, A09p55160, A03p30490, C07p58750, A06p23150, C02p17170, A06p23170, A05p16420, C09p61270, C05p18880, C02p28670, A01p06670, C05p48360, C02p43550, C03p36910, A08p04030, A01p02000, C06p22990, C03p17200, C01p36540, C03p18500, A10p23220, A03p60860, C01p07440, C01p21980,
C08p04230, A05p31870, A08p09850, C01p02790, C07p35740, A09p02620, C02p53250, C09p02650, C04p42990, C09p40380, C09p40250, A03p15840, A02p34690, A02p10420, A06p41790, A01p28870, C01p10450, C06p17420, C08p38090, C01p02180, A07p27760

Cytb6/f to PS-I electron carriers (12):
C02p45740 A06p16430 C05p18970 A07p41660 C06p50040 C07p23120 C08p20070 A02p28790 A07p15730 C02p45640 A08p29430 A07p15830

Photosystem I (114):
C03p93010, C09p40200, C06p27490, C05p30540, A01p30240, C09p20530, C09p40340, A07p00460, C04p31260, A06p30750, A03p58410, C09p40360, A08p07360, C08p09050, A05p33360, C09p02270, A08p35240, C08p19240, C03p76720, A09p16770, C04p22670, A06p00060, C06p10630, C07p20970, C06p22390,
A03p66910, C02p45240, C03p71610, C04p27340, C08p03620, A01p37960, A04p26620, A08p06110, C05p50360, A03p58400, C09p54220, C08p06900, A07p09430, A07p14250, C02p43560, C01p48190, A09p48180, C08p50030, A08p19920, BNapus_Darmor_BZH_scaffold_287p00050, C09p54260, A09p47830, C06p07460, C04p37040, A06p47030,
A01p22060, A08p29980, C09p54280, C07p14510, C04p42980, A09p42040, C07p27540, C04p13910, C06p16180, C09p29600, A09p36080, A08p10630, C02p63110, C05p06520, A06p20180, A08p00380, C08p30440, C09p40460, A06p23190, C09p29590, A04p09140, BNapus_Darmor_BZH_scaffold_253p00140, C09p09640, C07p56430, C01p38380,
C05p29330, A06p23210, C08p30080, A06p23270, A04p04700, C03p90500, A06p01960, C07p56420, A09p02190, A09p34920, A05p17350, A08p24490, C09p29540, C09p40230, C05p21830, A09p65930, C09p24630, A01p09160, A08p02270, A07p25520, A07p22300, A06p05400, A06p23140, C01p27450, A02p28510,
A09p08510, C01p10750, A04p01050, C06p22980, C04p43050, A05p10810, BNapus_Darmor_BZH_scaffold_287p00040, C09p29530, C03p62290, A08p11770, C04p64040, C08p11070, C08p36350, C07p33440

Linear electron flow (35):
A01p22650, A01p29720, A02p34710, A03p26560, A03p31810, A03p68820, A04p20980, A05p30660, A06p07730, A07p16060, A07p18260, A08p09010, A08p29530, A08p33710, A09p00240, A09p03110, A09p16970, A09p33660, A10p27490, C01p28240, C01p37530, C02p53270, C03p31820, C03p38820, C04p24080,
C04p25790, C04p56770, C05p09310, C05p32020, C05p46540, C07p23430, C08p19890, C09p00870, C09p03290, C09p21010

Cyclic electron flow (10):
C07p52250, A03p44660, A03p29510, C01p17370, C04p35880, A01p14110, A03p53850, C03p55490, C03p35720, C07p09630

Chlororespiration (125):
C09p40330, C03p92810, A06p23240, C01p19130, C06p10350, BNapus_Darmor_BZH_scaffold_97p00390, A01p15200, A06p02680, A01p12760, C09p24650, C07p33460, C03p78920, C05p50260, C04p08180, C07p53190, A06p10150, A03p10350, C02p43490, C09p24620, C01p47980, BNapus_Darmor_BZH_scaffold_253p00160, C01p15370, A09p29520, C09p40490, A06p14840,
C07p19210, A02p32170, C08p45990, C09p48090, BNapus_Darmor_BZH_scaffold_119p00040, C09p40480, A05p10610, A05p33270, C09p40310, C02p28170, C03p11890, C02p49750, A06p23250, C07p51220, C09p40190, C02p24280, C02p43470, C06p06300, C05p17040, C07p33470, C09p40370, A04p15530, A03p38220, C04p13710, BNapus_Darmor_BZH_scaffold_287p00080,
C08p43060, C02p28830, C09p37530, A05p17450, C07p10500, C05p14190, A06p48260, C02p21930, A01p13630, C04p57100, C05p53840, A03p54830, A07p37160, A07p18530, A05p44560, A04p35120, C01p16510, A03p53390, C02p43480, C09p40320, A05p06910, C04p22580, C03p14490, A02p05100, A09p62430,
C02p44160, A03p26450, C06p44830, BNapus_Darmor_BZH_scaffold_253p00170, C03p18520, C03p46420, C06p48900, C03p31720, A07p12820, C09p40180, BNapus_Darmor_BZH_scaffold_287p00090, C09p40300, C04p73020, A08p22940, A06p12000, A03p15850, A02p27970, A02p13590, A01p00600, A01p37870, A10p18840, C02p52240, A08p00630, A09p59720, A04p21270,
A03p05820, C04p25200, A06p00210, C09p75150, A07p40510, C09p24660, C03p46390, C06p16080, BNapus_Darmor_BZH_scaffold_133p00030, C04p49800, A03p12340, C02p10530, A07p06910, C09p40500, C07p33450, C04p23540, C03p06770, C03p15660, C02p10150, C09p54850, A03p13400, A02p16850, C09p40170, A03p52790, C01p00740

ATP synthase complex (31):
C08p41580, C01p09750, A09p58290, C02p40140, A03p28680, C03p34700, C03p36390, C07p38090, C02p43500, BNapus_Darmor_BZH_scaffold_287p00110, C09p37610, A01p06140, BNapus_Darmor_BZH_scaffold_253p00020, C03p56740, A04p23730, A08p31510, A06p40070, BNapus_Darmor_BZH_scaffold_253p00040, C03p20440, A07p14220, C04p60180, C01p06770, A03p17330, C08p17280, A09p26160,
A09p29470, C09p33190, BNapus_Darmor_BZH_scaffold_253p00030, C07p20940, C02p54250, A03p30160

MapMan bin: Photosynthesis > photophosphorylation
Identifier: 1.1
Parent bin: Photosynthesis
Child terms with annotated genes: Photosynthesis > photophosphorylation > photosystem II (326); Photosynthesis > photophosphorylation > cytochrome b6/f complex (46); Photosynthesis > photophosphorylation > Cytb6/f to PS-I electron carriers (12); Photosynthesis > photophosphorylation > photosystem I (114); Photosynthesis > photophosphorylation > linear electron flow (35); Photosynthesis > photophosphorylation > cyclic electron flow (10); Photosynthesis > photophosphorylation > chlororespiration (125); Photosynthesis > photophosphorylation > ATP synthase complex (31)
